Pyruvate metabolism - Spodoptera litura (tobacco cutworm)
KEGG pathway sliu00620
Organism: Spodoptera litura (tobacco cutworm) (Eukaryotes > Animals > Insects > Lepidoptera)
Derived from the reference map by orthology, which does not show that the pathway is active here.
Class: Metabolism > Carbohydrate metabolism

## Pyruvate oxidation, pyruvate => acetyl-CoA (module M00307, complete in this genome)
1) Pyruvate + Thiamin diphosphate => 2-(alpha-Hydroxyethyl)thiamine diphosphate. Pyruvate + Thiamin diphosphate <=> 2-(alpha-Hydroxyethyl)thiamine diphosphate + CO2 (R00014, EC 1.2.4.1). Catalysed by pyruvate dehydrogenase E1 component subunit alpha: L(b002) (111354384); pyruvate dehydrogenase E1 component subunit beta: Pdhb (111356157).
2) 2-(alpha-Hydroxyethyl)thiamine diphosphate + Enzyme N6-(lipoyl)lysine <=> [Dihydrolipoyllysine-residue acetyltransferase] S-acetyldihydrolipoyllysine + Thiamin diphosphate (R03270, EC 1.2.4.1). Catalysed by pyruvate dehydrogenase E1 component subunit alpha: L(b002); pyruvate dehydrogenase E1 component subunit beta: Pdhb.
3) [Dihydrolipoyllysine-residue acetyltransferase] S-acetyldihydrolipoyllysine <=> Acetyl-CoA + Enzyme N6-(dihydrolipoyl)lysine. Acetyl-CoA + Enzyme N6-(dihydrolipoyl)lysine <=> CoA + [Dihydrolipoyllysine-residue acetyltransferase] S-acetyldihydrolipoyllysine (R02569, EC 2.3.1.12). Catalysed by pyruvate dehydrogenase E2 component (dihydrolipoyllysine-residue acetyltransferase): muc (111353812).
* Alternative to steps 1-3: Pyruvate => Acetyl-CoA. Pyruvate + CoA + NAD+ <=> Acetyl-CoA + CO2 + NADH + H+ (R00209, EC 1.2.1.104). Catalysed by pyruvate dehydrogenase E1 component subunit alpha: L(b002); pyruvate dehydrogenase E1 component subunit beta: Pdhb; dihydrolipoyl dehydrogenase: DLDH (111349213); pyruvate dehydrogenase E2 component (dihydrolipoyllysine-residue acetyltransferase): muc.
4) Enzyme N6-(dihydrolipoyl)lysine <=> Enzyme N6-(lipoyl)lysine. Enzyme N6-(dihydrolipoyl)lysine + NAD+ <=> Enzyme N6-(lipoyl)lysine + NADH + H+ (R07618, EC 1.8.1.4). Catalysed by dihydrolipoyl dehydrogenase: DLDH.

## Further reactions
* (S)-Malate <=> Pyruvate + CO2. (S)-Malate + NADP+ <=> Pyruvate + CO2 + NADPH + H+ (R00216, EC 1.1.1.40). Catalysed by malate dehydrogenase (oxaloacetate-decarboxylating)(NADP+): 111355886, 111356261, Men-b (111356268), 111356321, 111356322.
* Oxaloacetate <=> (S)-Malate. (S)-Malate + NAD+ <=> Oxaloacetate + NADH + H+ (R00342, EC 1.1.1.37). Catalysed by malate dehydrogenase: Mdh1 (111348413), 111356200; malate dehydrogenase: 111347848, 111348487, 111353739, 111358311, 111358396, Mdh2 (111359992).
* Phosphoenolpyruvate => Pyruvate. ATP + Pyruvate <=> ADP + Phosphoenolpyruvate (R00200, EC 2.7.1.40). Catalysed by pyruvate kinase: LOC111355527 (111355527), LOC111355743 (111355743), LOC111355785 (111355785), LOC111361775 (111361775).
* Acetyl phosphate => Acetate. Acetyl phosphate + H2O <=> Acetate + Orthophosphate (R00317, EC 3.6.1.7). Catalysed by acylphosphatase: 111348014, 111348586, 111357506.
* Acetate <=> Acetyl adenylate. ATP + Acetate <=> Diphosphate + Acetyl adenylate (R00316, EC 6.2.1.1). Catalysed by acetyl-CoA synthetase: AcCoAS (111360723).
* Acetyl adenylate <=> Acetyl-CoA. Acetyl adenylate + CoA <=> AMP + Acetyl-CoA (R00236, EC 6.2.1.1). Catalysed by acetyl-CoA synthetase: AcCoAS.
* Acetyl-CoA => Acetoacetyl-CoA. 2 Acetyl-CoA <=> CoA + Acetoacetyl-CoA (R00238, EC 2.3.1.9). Catalysed by acetyl-CoA C-acetyltransferase: 111357451, 111357547.
* Pyruvate => Oxaloacetate. ATP + Pyruvate + HCO3- <=> ADP + Orthophosphate + Oxaloacetate (R00344, EC 6.4.1.1). Catalysed by pyruvate carboxylase: PCB (111362068).
* Acetyl-CoA => Malonyl-CoA. ATP + Acetyl-CoA + HCO3- <=> ADP + Orthophosphate + Malonyl-CoA (R00742, EC 6.4.1.2). Catalysed by acetyl-CoA carboxylase / biotin carboxylase 1: ACC (111354766).
* Phosphoenolpyruvate => Pyruvate. Nucleoside triphosphate + Pyruvate <=> NDP + Phosphoenolpyruvate (R02320, EC 2.7.1.40). Catalysed by pyruvate kinase: LOC111355527, LOC111355743, LOC111355785, LOC111361775.
* Oxaloacetate <=> Phosphoenolpyruvate. GTP + Oxaloacetate <=> GDP + Phosphoenolpyruvate + CO2 (R00431, EC 4.1.1.32). Catalysed by phosphoenolpyruvate carboxykinase (GTP): 111350817.
* Oxaloacetate <=> Phosphoenolpyruvate. ITP + Oxaloacetate <=> IDP + Phosphoenolpyruvate + CO2 (R00726, EC 4.1.1.32). Catalysed by phosphoenolpyruvate carboxykinase (GTP): 111350817.
* (S)-Malate <=> Fumarate. (S)-Malate <=> Fumarate + H2O (R01082, EC 4.2.1.2). Catalysed by fumarate hydratase, class II: LOC111356489 (111356489), LOC111356570 (111356570).
* (S)-Lactate <=> Pyruvate. (S)-Lactate + NAD+ <=> Pyruvate + NADH + H+ (R00703, EC 1.1.1.27). Catalysed by L-lactate dehydrogenase: 111360692.
* Ethanol <=> Acetaldehyde. Ethanol + NADP+ <=> Acetaldehyde + NADPH + H+ (R00746, EC 1.1.1.2). Catalysed by alcohol dehydrogenase (NADP+): 111350459.
* Acetaldehyde <=> Acetate. Acetaldehyde + NAD+ + H2O <=> Acetate + NADH + H+ (R00710, EC 1.2.1.3). Catalysed by aldehyde dehydrogenase (NAD+): 111348281, 111348354, Aldh (111355129); aldehyde dehydrogenase family 7 member A1: Aldh7A1 (111351708).
* Ethanol <=> Acetaldehyde. Ethanol + NAD+ <=> Acetaldehyde + NADH + H+ (R00754, EC 1.1.1.1). Catalysed by S-(hydroxymethyl)glutathione dehydrogenase / alcohol dehydrogenase: Fdh (111358748).
* (R)-S-Lactoylglutathione => (R)-Lactate. (R)-S-Lactoylglutathione + H2O <=> Glutathione + (R)-Lactate (R01736, EC 3.1.2.6). Catalysed by hydroxyacylglutathione hydrolase: tzn (111359291).
* (R)-Lactaldehyde <=> Methylglyoxal. (R)-Lactaldehyde + NAD+ <=> Methylglyoxal + NADH + H+ (R02527, EC 1.1.1.79). Catalysed by glyoxylate/hydroxypyruvate reductase: LOC111354083 (111354083).
* (R)-S-Lactoylglutathione <=> Methylglyoxal. (R)-S-Lactoylglutathione <=> Glutathione + Methylglyoxal (R02530, EC 4.4.1.5). Catalysed by lactoylglutathione lyase: Glo1 (111357999).

## Other genes on the map
* 111360691: L-lactate dehydrogenase

## Modules complete in this genome
* Pyruvate oxidation, pyruvate => acetyl-CoA (M00307)
